Organism: Tsukamurella spumae. Proteins placed by automatic annotation (unreviewed entries).

Sub-pathway: D-glyceraldehyde 3-phosphate and beta-D-fructose 6-phosphate from D-ribose 5-phosphate and D-xylulose 5-phosphate (non-oxidative stage)
Step 2 of 3: transaldolase (EC 2.2.1.2). Genes: tal (HF999_19740, A0A846X8R7)
  D-sedoheptulose 7-phosphate + D-glyceraldehyde 3-phosphate = D-erythrose 4-phosphate + beta-D-fructose 6-phosphate [RHEA:17053]

Sub-pathway: D-ribulose 5-phosphate from D-glucose 6-phosphate (oxidative stage)
Step 1 of 3: glucose-6-phosphate dehydrogenase (NADP(+)) (EC 1.1.1.49); glucose-6-phosphate dehydrogenase [NAD(P)(+)] (EC 1.1.1.363). Genes: zwf (HF999_10750, A0A846X003), zwf (HF999_19735, A0A846X694)
  D-glucose 6-phosphate + NADP(+) = 6-phospho-D-glucono-1,5-lactone + NADPH + H(+) [RHEA:15841]
Step 2 of 3: 6-phosphogluconolactonase (EC 3.1.1.31). Genes: pgl (HF999_19725, A0A846X8I1)
  6-phospho-D-glucono-1,5-lactone + H2O = 6-phospho-D-gluconate + H(+) [RHEA:12556]
Step 3 of 3: phosphogluconate dehydrogenase (NADP(+)-dependent, decarboxylating) (EC 1.1.1.44). Genes: gndA (HF999_21120, A0A846X715)
  6-phospho-D-gluconate + NADP(+) = D-ribulose 5-phosphate + CO2 + NADPH [RHEA:10116]

Pathway: pentose phosphate pathway (carbohydrate degradation) in Tsukamurella spumae.
